Tricarboxylic acid cycle in Paenibacillus vortex V453

Class: Carbohydrate metabolism. Proteins placed by automatic annotation (unreviewed entries).

Sub-pathway: (S)-malate from fumarate
Step 1 of 1: fumarate hydratase (EC 4.2.1.2). Genes: fumC (PVOR_00295, A0A2R9T213)
  (S)-malate = fumarate + H2O [RHEA:12460]

Sub-pathway: oxaloacetate from (S)-malate (quinone route)
Step 1 of 1: malate dehydrogenase (quinone) (EC 1.1.5.4). Genes: mqo (PVOR_01305, A0A2R9T2D5)
  (S)-malate + a quinone = a quinol + oxaloacetate [RHEA:46012]

Sub-pathway: isocitrate from oxaloacetate
Step 1 of 2: citrate synthase (unknown stereospecificity) (EC 2.3.3.16); citrate (Si)-synthase (EC 2.3.3.1). Genes: PVOR_26468 (A0A2R9SP67)
  oxaloacetate + acetyl-CoA + H2O = citrate + CoA + H(+) [RHEA:16845]
Step 2 of 2: aconitate hydratase (EC 4.2.1.3); 2-methylisocitrate dehydratase (EC 4.2.1.99). Genes: PVOR_06645 (A0A2R9SZN6)
  citrate = D-threo-isocitrate [RHEA:10336]
  (2S,3R)-3-hydroxybutane-1,2,3-tricarboxylate = 2-methyl-cis-aconitate + H2O [RHEA:17941]

Sub-pathway: succinate from succinyl-CoA (ligase route)
Step 1 of 1: succinate--CoA ligase (ADP-forming) (EC 6.2.1.5); succinate--CoA ligase (GDP-forming) (EC 6.2.1.4). Genes: sucD (PVOR_22819, A0A2R9SRY6), sucC (PVOR_22824, A0A2R9SS00)
  succinate + ATP + CoA = succinyl-CoA + ADP + phosphate [RHEA:17661]
  GTP + succinate + CoA = succinyl-CoA + GDP + phosphate [RHEA:22120]
